Organism: Homo sapiens

Components:
- NAP1L3 (Nucleosome assembly protein 1-like 3, UniProt Q99457)
- PLCD4 (1-phosphatidylinositol 4,5-bisphosphate phosphodiesterase delta-4, UniProt Q9BRC7)
- NAP1L2 (Nucleosome assembly protein 1-like 2, UniProt Q9ULW6)

hu.MAP: huMAP3_13218.1
Evidence: machine learning method evidence used in automatic assertion (ECO:0008004)

Complex: Predicted complex NAP1L2-NAP1L3-PLCD4
Complex Portal accession: CPX-17715